A KEGG organism pathway
Organism: Fusobacterium pseudoperiodonticum (Prokaryotes > Bacteria > Fusobacteriota > Fusobacterium)
The steps and any description are KEGG's general ones. This genome's genes are matched to them by orthology.

Reactions
D-4'-Phosphopantothenate => (R)-4'-Phosphopantothenoyl-L-cysteine. CTP + D-4'-Phosphopantothenate + L-Cysteine <=> CMP + Diphosphate + (R)-4'-Phosphopantothenoyl-L-cysteine (R04231, EC 6.3.2.5). Catalysed by phosphopantothenoylcysteine decarboxylase / phosphopantothenate---cysteine ligase: coaBC (CTM68_09330).
(R)-4'-Phosphopantothenoyl-L-cysteine => Pantetheine 4'-phosphate. (R)-4'-Phosphopantothenoyl-L-cysteine <=> Pantetheine 4'-phosphate + CO2 (R03269, EC 4.1.1.36). Catalysed by phosphopantothenoylcysteine decarboxylase / phosphopantothenate---cysteine ligase: coaBC.
Pantetheine 4'-phosphate <=> Dephospho-CoA. ATP + Pantetheine 4'-phosphate <=> Diphosphate + Dephospho-CoA (R03035, EC 2.7.7.3). Catalysed by pantetheine-phosphate adenylyltransferase: CTM68_09225.
L-Valine <=> 3-Methyl-2-oxobutanoic acid. L-Valine + 2-Oxoglutarate <=> 3-Methyl-2-oxobutanoic acid + L-Glutamate (R01214, EC 2.6.1.42). Catalysed by branched-chain amino acid aminotransferase: CTM68_08545.
Dephospho-CoA => CoA. ATP + Dephospho-CoA <=> ADP + CoA (R00130, EC 2.7.1.24). Catalysed by dephospho-CoA kinase: CTM68_09035.
3-Aminopropanal => beta-Alanine. 3-Aminopropanal + NAD+ + H2O <=> beta-Alanine + NADH + H+ (R00904, EC 1.2.1.3). Catalysed by aldehyde dehydrogenase (NAD+): CTM68_06535.
CoA + Apo-[acyl-carrier protein] => Acyl-carrier protein + Adenosine 3',5'-bisphosphate. CoA + Apo-[acyl-carrier protein] <=> Adenosine 3',5'-bisphosphate + Acyl-carrier protein (R01625, EC 2.7.8.7). Catalysed by holo-[acyl-carrier protein] synthase: acpS (CTM68_01090).
Acyl-carrier protein => Pantetheine 4'-phosphate + Apo-[acyl-carrier protein]. Acyl-carrier protein + H2O <=> Pantetheine 4'-phosphate + Apo-[acyl-carrier protein] (R01623, EC 3.1.4.14). Catalysed by acyl carrier protein phosphodiesterase: CTM68_10320.
Pyruvate => (S)-2-Acetolactate. (S)-2-Acetolactate + CO2 <=> 2 Pyruvate (R00226, EC 2.2.1.6). Catalysed by acetolactate synthase I/II/III large subunit: ilvB (CTM68_04210); acetolactate synthase I/III small subunit: CTM68_04215.
(S)-2-Acetolactate => (R)-2,3-Dihydroxy-3-methylbutanoate. (R)-2,3-Dihydroxy-3-methylbutanoate + NADP+ <=> (S)-2-Acetolactate + NADPH + H+ (R04439, EC 1.1.1.86). Catalysed by ketol-acid reductoisomerase: CTM68_04245.
(R)-2,3-Dihydroxy-3-methylbutanoate => 3-Methyl-2-oxobutanoic acid. (R)-2,3-Dihydroxy-3-methylbutanoate <=> 3-Methyl-2-oxobutanoic acid + H2O (R04441, EC 4.2.1.9). Catalysed by dihydroxy-acid dehydratase: ilvD (CTM68_04200).

This pathway is Pantothenate and CoA biosynthesis - Fusobacterium pseudoperiodonticum.
KEGG pathway fpd00770
Class: Metabolism > Metabolism of cofactors and vitamins

Modules complete in this genome
Valine/isoleucine biosynthesis, pyruvate => valine / 2-oxobutanoate => isoleucine (M00019)
